CXCL9
Organism: Equus caballus

Receptors in cell-cell communication lists:
ACKR1: listed by ConnectomeDB2025; inferred from the human pair; PMID 15358176
CCR3: listed by ConnectomeDB2025; inferred from the human pair; PMID 11110785
CXCR3: listed by ConnectomeDB2025; inferred from the human pair; PMID 10556837, 12782716, 15761110, 9660793
GPR182: listed by ConnectomeDB2025; inferred from the human pair; PMID 35013216